# External stimuli response > pathogen > defense mechanisms > systemic acquired resistance (SAR) > regulatory protein (NPR1)

Organism: Eucalyptus grandis
Source: MapMan bin assignment (PLAZA 5.0)

Genes assigned to this bin (2):
- LOC104436466 (BTB/POZ domain and ankyrin repeat-containing protein NPR1)
- LOC104438079 (BTB/POZ domain and ankyrin repeat-containing protein NPR1)

Identifier: 26.9.3.1.1
Parent bin: External stimuli response > pathogen > defense mechanisms > systemic acquired resistance (SAR)
